Organism: Gelidibacter salicanalis. Proteins placed by automatic annotation (unreviewed entries).

Sub-pathway: heme O from protoheme
Step 1 of 1: heme o synthase (EC 2.5.1.141). Genes: cyoE (ES711_12395, A0A5C7AEP0)
  heme b + (2E,6E)-farnesyl diphosphate + H2O = Fe(II)-heme o + diphosphate [RHEA:28070]

Pathway: heme O biosynthesis (porphyrin-containing compound metabolism) in Gelidibacter salicanalis.
